# Cytoskeleton organisation > microtubular network > microtubule Tubulin heterodimer formation > Augmin gamma-Tubulin Ring Complex recruiting complex > component AUG6

Organism: Cucumis sativus
Source: MapMan bin assignment (MapMan store resource 536)

Genes assigned to this bin (1):
- csav3_3g027310

Identifier: 20.1.2.2.6
Parent bin: Cytoskeleton organisation > microtubular network > microtubule Tubulin heterodimer formation > Augmin gamma-Tubulin Ring Complex recruiting complex
